Ubiquinone biosynthesis in Acinetobacter kyonggiensis

Class: Cofactor biosynthesis. Proteins placed by automatic annotation (unreviewed entries).

Member: chorismate lyase (EC 4.1.3.40). Genes: ubiC (SAMN05421643_10246, A0A1H3G7B1)
  chorismate = 4-hydroxybenzoate + pyruvate [RHEA:16505]
Member: 4-hydroxybenzoate polyprenyltransferase (EC 2.5.1.39). Genes: ubiA (SAMN05421643_10245, A0A1H3G9V4)
  all-trans-octaprenyl diphosphate + 4-hydroxybenzoate = 4-hydroxy-3-(all-trans-octaprenyl)benzoate + diphosphate [RHEA:27782]
Member: 2-methoxy-6-polyprenyl-1,4-benzoquinol methylase (EC 2.1.1.201); demethylmenaquinone methyltransferase (EC 2.1.1.163). Genes: ubiE (SAMN05421643_101257, A0A1H3FQY1)
  a 2-methoxy-6-(all-trans-polyprenyl)benzene-1,4-diol + S-adenosyl-L-methionine = a 5-methoxy-2-methyl-3-(all-trans-polyprenyl)benzene-1,4-diol + S-adenosyl-L-homocysteine + H(+) [RHEA:28286]
  a 2-demethylmenaquinol + S-adenosyl-L-methionine = a menaquinol + S-adenosyl-L-homocysteine + H(+) [RHEA:42640]
Member: 3-demethylubiquinol 3-O-methyltransferase (EC 2.1.1.64); 2-polyprenyl-6-hydroxyphenol methylase (EC 2.1.1.222). Genes: ubiG (SAMN05421643_11459, A0A1H3KW27)
  a 3-demethylubiquinol + S-adenosyl-L-methionine = a ubiquinol + S-adenosyl-L-homocysteine + H(+) [RHEA:44380]
  a 3-(all-trans-polyprenyl)benzene-1,2-diol + S-adenosyl-L-methionine = a 2-methoxy-6-(all-trans-polyprenyl)phenol + S-adenosyl-L-homocysteine + H(+) [RHEA:31411]
Member: 3-demethoxyubiquinol 3-hydroxylase (EC 1.14.99.60). Genes: coq7 (SAMN05421643_106132, A0A1H3IG05)
  a 5-methoxy-2-methyl-3-(all-trans-polyprenyl)benzene-1,4-diol + AH2 + O2 = a 3-demethylubiquinol + A + H2O [RHEA:50908]
Other members. Genes: SAMN05421643_102127 (A0A1H3GDA2), SAMN05421643_102128 (A0A1H3GEZ9)
